EMBL GEMs Oenococcus oeni PSU 1: genome-scale metabolic model of Oenococcus oeni PSU 1
Built automatically with CarveMe from the RefSeq genome (Machado et al. 2018, PMID 30192979).

The model has 1128 reactions, 863 metabolites and 399 genes. Metabolites by compartment: cytosol 590, extracellular space 154, periplasm 119.
The model file names no subsystems; reactions are grouped by the subsystem or pathway that their identifiers have in BiGG, VMH, KEGG or MetaCyc, so a group may be only a fragment of its pathway.

Subsystems (reactions, genes):
- Exchange and demand reactions: 153, 0
- Cell Envelope Biosynthesis: 104, 28
- Glycerophospholipid metabolism: 99, 9
- Transport: 83, 62
- Transport, Inner Membrane: 80, 26
- Alternate Carbon Metabolism: 62, 33
- Nucleotide Salvage Pathway: 56, 33
- Cofactor and Prosthetic Group Biosynthesis: 51, 38
- Transport, extracellular: 37, 14
- Transport, Outer Membrane Porin: 35, 1
- Methionine Metabolism: 21, 9
- Purine and Pyrimidine Biosynthesis: 20, 15
- Membrane Lipid Metabolism: 18, 10
- Glycolysis / Gluconeogenesis: 17, 20
- Inorganic Ion Transport and Metabolism: 17, 8
- Reactions with no subsystem: 13, 6
- Threonine and Lysine Metabolism: 13, 11
- Valine, leucine, and isoleucine metabolism: 12, 5
- Arginine and proline metabolism: 11, 8
- Carbohydrates and related molecules: 11, 7
- Pyruvate metabolism: 10, 7
- Glycine and Serine Metabolism: 10, 10
- Pentose phosphate pathway: 10, 8
- Nucleotides and nucleic acids: 9, 5
- Cysteine Metabolism: 9, 8
- Folate Metabolism: 8, 6
- Amino acids and related molecules: 7, 5
- Tyrosine, Tryptophan, and Phenylalanine Metabolism: 7, 5
- 4 hydroxyphenylacetate catabolism: 6, 2
- Butanoate metabolism: 6, 3
- Oxidative Phosphorylation: 6, 10
- Sterol Biosynthesis: 6, 3
- Aromatic Compounds Degradation, B Ketoadipate pathway: 5, 1
- PHAs Metabolism: 4, 0
- Murein Recycling: 4, 1
- Citric Acid Cycle: 4, 5
- Galactose metabolism: 4, 2
- Murein Biosynthesis: 4, 4
- Anaplerotic Reactions: 4, 4
- Aromatic Acid Breakdown: 3, 2
- Tyrosine metabolism: 3, 1
- Alanine and Aspartate Metabolism: 3, 2
- Transport, Outer Membrane: 3, 1
- Secondary transporters: 3, 0
- Pyrimidine metabolism: 3, 1
- Fatty acid activation: 3, 1
- NAD Metabolism: 3, 1
- Lipids: 2, 0
- Nucleotide Metabolism: 2, 1
- Glycerolipid metabolism: 2, 2
- Methylglyoxal Metabolism: 2, 4
- Glycine, serine and threonine metabolism: 2, 0
- Starch and sucrose metabolism: 2, 2
- Folate biosynthesis: 2, 0
- Polyprenyl Metabolism: 2, 1
- Fatty Acid Metabolism: 2, 0
- Glucan Metabolism: 2, 1
- Central Metabolism: 2, 1
- Mannitol Metabolism: 2, 1
- Vitamins and Cofactor Biosynthesis: 2, 1
- Biomass and maintenance functions: 2, 2
- Gluconeogenesis: 2, 0
- Pentose and glucuronate interconversions: 2, 0
- Glycine, serine, alanine, and threonine metabolism: 2, 1
- Xylan Metabolism: 2, 1
- Benzoate degradation: 1, 1
- Carbohydrate Metabolism: 1, 1
- Vitamins & Cofactor Biosynthesis: 1, 1
- Purine metabolism (De novo): 1, 2
- IMP Biosynthesis: 1, 0
- Stickland Reaction: 1, 0
- Purine metabolism: 1, 0
- beta-Alanine metabolism: 1, 0
- Other Amino Acid Metabolism: 1, 1
- Membrane bioenergetics: 1, 2
- Fatty Acid Degradation: 1, 1
- Glycolysis: 1, 0
- One carbon pool by folate: 1, 0
- Glutamate metabolism: 1, 1
- Putative Transporters: 1, 1
- Glyoxylate Metabolism: 1, 1
- Glutathione metabolism: 1, 1
- Laminarine Metabolism: 1, 1
- Inositol Metabolism: 1, 0
- Nicotinate and nicotinamide metabolism: 1, 1
- TCA cycle: 1, 1
- Respiration: 1, 1
- Histidine metabolism: 1, 1
- Calvin cycle/Pentose phosphate pathway: 1, 0
- Vitamin B6 metabolism: 1, 1
- Fructose and mannose metabolism: 1, 2
- Cofactor Metabolism: 1, 0
- Glycogen and sucrose metabolism: 1, 1
- Alanine, aspartate and glutamate metabolism: 1, 0
- Lipopolysaccharide biosynthesis: 1, 1
- Thiamine metabolism: 1, 0
- Tryptophan metabolism: 1, 2

Biomass reaction Biomass reaction: 0.000215957 10-Formyltetrahydrofolate + 0.497466 L-Alanine + 0.000215957 S-Adenosyl-L-methionine + 0.286451 L-Arginine + 0.233442 L-Asparagine + 0.233442 L-Aspartate + 52.4155 ATP + 0.00504062 Calcium + 0.00504062 Chloride + 0.000557809 Coenzyme A + 9.68419e-05 Co2+ + 0.129292 CTP + 0.000686609 Cu2+ + 0.0886878 L-Cysteine + 0.0253397 DATP + 0.0261638 DCTP + 0.0261638 DGTP + 0.0253397 DTTP + 0.000215957 Flavin adenine dinucleotide oxidized + 0.00650293 Fe2+ + 0.00756142 Fe3+ + 0.254849 L-Glutamine + 0.254849 L-Glutamate + 0.59329 Glycine + 0.208303 GTP + 47.0666 H2O + 0.0917461 L-Histidine + 0.281354 L-Isoleucine + 0.189029 Potassium + 0.436303 L-Leucine + 0.332324 L-Lysine + 0.148832 L-Methionine + 0.00840103 Magnesium + 0.000215957 5,10-Methylenetetrahydrofolate + 0.000669178 Mn2+ + 9.68419e-05 Menaquinol 8 + 0.00177318 Nicotinamide adenine dinucleotide + 0.000432883 Nicotinamide adenine dinucleotide phosphate + 0.179414 L-Phenylalanine + 0.214074 L-Proline + 0.000215957 Pyridoxal 5'-phosphate + 0.000215957 Riboflavin + 0.208977 L-Serine + 0.004201 Sulfate + 0.000215957 5,6,7,8-Tetrahydrofolate + 0.000215957 Thiamine diphosphate + 0.245675 L-Threonine + 0.0550478 L-Tryptophan + 0.133541 L-Tyrosine + 0.0968419 Undecaprenyl-diphospho-N-acetylmuramoyl-(N-acetylglucosamine)-L-ala-D-glu-meso-2,6-diaminopimeloyl-D-ala-D-ala + 0.139553 UTP + 0.409798 L-Valine + 0.000330231 Zinc => 52.2462 ADP + 52.2462 H+ + 52.242 Phosphate + 0.749462 Diphosphate